Lipoprotein biosynthesis (signal peptide cleavage) in Pontivivens ytuae

Class: Protein modification. Proteins placed by automatic annotation (unreviewed entries).

Other members. Genes: lspA (I0K15_08450, A0A7S9LVM7)
